Pool reactions in Cynoglossus semilaevis (part 2 of 2)
Subsystem of 244447 (GEMsforTrophicLevels), a genome-scale metabolic model of Cynoglossus semilaevis. It holds 49 reactions and 20 genes.

33. HMR_0558
   0.0005 1-acylglycerol-3P-10,13,16,19-doco + 0.0005 1-acylglycerol-3P-10,13,16-docosa + 0.0005 1-acylglycerol-3P-10-heptade + 0.0005 1-acylglycerol-3P-11,14,17-eico + 0.0005 1-acylglycerol-3P-11,14-eicosa + 0.0005 1-acylglycerol-3P-11-docose + 0.0005 1-acylglycerol-3P-11-eico + 0.0005 1-acylglycerol-3P-12,15,18,21-tetra + 0.0005 1-acylglycerol-3P-13,16,19-doco + 0.0005 1-acylglycerol-3P-13,16-docosa + 0.0005 1-acylglycerol-3P-13-docose + 0.0005 1-acylglycerol-3P-13-eicose + 0.0005 1-acylglycerol-3P-13-octade + 0.0005 1-acylglycerol-3P-15-tetra + 0.0931 1-acylglycerol-3P-4,7,10,13,16,19-doco + 0.0055 1-acylglycerol-3P-4,7,10,13,16-docosa + 0.0286 1-acylglycerol-3P-5,8,11,14,17-eico + 0.0005 1-acylglycerol-3P-5,8,11-eico + 0.0005 1-acylglycerol-3P-5-tetrade + 0.0005 1-acylglycerol-3P-6,9,12,15,18,21-tetra + 0.0005 1-acylglycerol-3P-6,9,12,15,18-tetraco + 0.0025 1-acylglycerol-3P-6,9,12,15-octa + 0.0005 1-acylglycerol-3P-6,9-octa + 0.0329 1-acylglycerol-3P-7,10,13,16,19-docosa + 0.0043 1-acylglycerol-3P-7,10,13,16-docosa + 0.0058 1-acylglycerol-3P-7-hexade + 0.0005 1-acylglycerol-3P-7-octade + 0.0005 1-acylglycerol-3P-7-tetrade + 0.0174 1-acylglycerol-3P-8,11,14,17-eico + 0.0005 1-acylglycerol-3P-8,11-eico + 0.0005 1-acylglycerol-3P-9,12,15,18,21-tetra + 0.0005 1-acylglycerol-3P-9,12,15,18-tetraco + 0.0005 1-acylglycerol-3P-9-eicose + 0.0005 1-acylglycerol-3P-9-heptade + 0.0005 1-acylglycerol-3P-9-octade + 0.0005 1-acylglycerol-3P-9-tetrade + 0.2005 1-acylglycerol-3P-arach + 0.0131 1-acylglycerol-3P-cis-vac + 0.0089 1-acylglycerol-3P-dihomo-gamma + 0.0005 1-acylglycerol-3P-docosa + 0.0005 1-acylglycerol-3P-eico + 0.0011 1-acylglycerol-3P-gamma-lin + 0.0005 1-acylglycerol-3P-heneico + 0.0005 1-acylglycerol-3P-heptade + 0.0005 1-acylglycerol-3P-hexacosa + 0.0005 1-acylglycerol-3P-hexecose + 0.0005 1-acylglycerol-3P-laur + 0.0177 1-acylglycerol-3P-lin + 0.0035 1-acylglycerol-3P-linolen + 0.0055 1-acylglycerol-3P-myrist + 0.0005 1-acylglycerol-3P-nanode + 0.0323 1-acylglycerol-3P-ol + 0.0337 1-acylglycerol-3P-palm + 0.0005 1-acylglycerol-3P-palmn + 0.0005 1-acylglycerol-3P-pentade + 0.4731 1-acylglycerol-3P-stea + 0.0005 1-acylglycerol-3P-tetraco + 0.0005 1-acylglycerol-3P-trico + 0.0005 1-acylglycerol-3P-tridec -> 1-acylglycerol-3P-LD-PS pool (liver tissue)  (cytosol)
   Evidence: PMID 16137926

34. HMR_0559
   0.0005 1-acylglycerol-3P-10,13,16,19-doco + 0.0005 1-acylglycerol-3P-10,13,16-docosa + 0.0005 1-acylglycerol-3P-10-heptade + 0.0005 1-acylglycerol-3P-11,14,17-eico + 0.0005 1-acylglycerol-3P-11,14-eicosa + 0.0005 1-acylglycerol-3P-11-docose + 0.0005 1-acylglycerol-3P-11-eico + 0.0005 1-acylglycerol-3P-12,15,18,21-tetra + 0.0005 1-acylglycerol-3P-13,16,19-doco + 0.0005 1-acylglycerol-3P-13,16-docosa + 0.0005 1-acylglycerol-3P-13-docose + 0.0005 1-acylglycerol-3P-13-eicose + 0.0005 1-acylglycerol-3P-13-octade + 0.0005 1-acylglycerol-3P-15-tetra + 0.0269 1-acylglycerol-3P-4,7,10,13,16,19-doco + 0.0124 1-acylglycerol-3P-4,7,10,13,16-docosa + 0.0043 1-acylglycerol-3P-5,8,11,14,17-eico + 0.0005 1-acylglycerol-3P-5,8,11-eico + 0.0005 1-acylglycerol-3P-5-tetrade + 0.0005 1-acylglycerol-3P-6,9,12,15,18,21-tetra + 0.0005 1-acylglycerol-3P-6,9,12,15,18-tetraco + 0.0027 1-acylglycerol-3P-6,9,12,15-octa + 0.0005 1-acylglycerol-3P-6,9-octa + 0.0101 1-acylglycerol-3P-7,10,13,16,19-docosa + 0.0031 1-acylglycerol-3P-7,10,13,16-docosa + 0.0053 1-acylglycerol-3P-7-hexade + 0.0005 1-acylglycerol-3P-7-octade + 0.0005 1-acylglycerol-3P-7-tetrade + 0.0179 1-acylglycerol-3P-8,11,14,17-eico + 0.0005 1-acylglycerol-3P-8,11-eico + 0.0005 1-acylglycerol-3P-9,12,15,18,21-tetra + 0.0005 1-acylglycerol-3P-9,12,15,18-tetraco + 0.0005 1-acylglycerol-3P-9-eicose + 0.0005 1-acylglycerol-3P-9-heptade + 0.0005 1-acylglycerol-3P-9-octade + 0.0005 1-acylglycerol-3P-9-tetrade + 0.2118 1-acylglycerol-3P-arach + 0.0266 1-acylglycerol-3P-cis-vac + 0.0228 1-acylglycerol-3P-dihomo-gamma + 0.0005 1-acylglycerol-3P-docosa + 0.0005 1-acylglycerol-3P-eico + 0.0012 1-acylglycerol-3P-gamma-lin + 0.0005 1-acylglycerol-3P-heneico + 0.0005 1-acylglycerol-3P-heptade + 0.0005 1-acylglycerol-3P-hexacosa + 0.0005 1-acylglycerol-3P-hexecose + 0.0005 1-acylglycerol-3P-laur + 0.0678 1-acylglycerol-3P-lin + 0.0019 1-acylglycerol-3P-linolen + 0.0056 1-acylglycerol-3P-myrist + 0.0005 1-acylglycerol-3P-nanode + 0.136 1-acylglycerol-3P-ol + 0.0678 1-acylglycerol-3P-palm + 0.0005 1-acylglycerol-3P-palmn + 0.0005 1-acylglycerol-3P-pentade + 0.3553 1-acylglycerol-3P-stea + 0.0005 1-acylglycerol-3P-tetraco + 0.0005 1-acylglycerol-3P-trico + 0.0005 1-acylglycerol-3P-tridec -> 1-acylglycerol-3P-LD-PI pool (liver tissue)  (cytosol)
   Evidence: PMID 16137927

35. HMR_0560
   0.002 1-acylglycerol-3P-10,13,16,19-doco + 0.002 1-acylglycerol-3P-10,13,16-docosa + 0.002 1-acylglycerol-3P-10-heptade + 0.002 1-acylglycerol-3P-11,14,17-eico + 0.002 1-acylglycerol-3P-11,14-eicosa + 0.002 1-acylglycerol-3P-11-docose + 0.002 1-acylglycerol-3P-11-eico + 0.002 1-acylglycerol-3P-12,15,18,21-tetra + 0.002 1-acylglycerol-3P-13,16,19-doco + 0.002 1-acylglycerol-3P-13,16-docosa + 0.002 1-acylglycerol-3P-13-docose + 0.002 1-acylglycerol-3P-13-eicose + 0.002 1-acylglycerol-3P-13-octade + 0.002 1-acylglycerol-3P-15-tetra + 0.003 1-acylglycerol-3P-4,7,10,13,16,19-doco + 0.002 1-acylglycerol-3P-4,7,10,13,16-docosa + 0.0068 1-acylglycerol-3P-5,8,11,14,17-eico + 0.002 1-acylglycerol-3P-5,8,11-eico + 0.002 1-acylglycerol-3P-5-tetrade + 0.002 1-acylglycerol-3P-6,9,12,15,18,21-tetra + 0.002 1-acylglycerol-3P-6,9,12,15,18-tetraco + 0.002 1-acylglycerol-3P-6,9,12,15-octa + 0.002 1-acylglycerol-3P-6,9-octa + 0.002 1-acylglycerol-3P-7,10,13,16,19-docosa + 0.002 1-acylglycerol-3P-7,10,13,16-docosa + 0.0358 1-acylglycerol-3P-7-hexade + 0.002 1-acylglycerol-3P-7-octade + 0.002 1-acylglycerol-3P-7-tetrade + 0.002 1-acylglycerol-3P-8,11,14,17-eico + 0.002 1-acylglycerol-3P-8,11-eico + 0.002 1-acylglycerol-3P-9,12,15,18,21-tetra + 0.002 1-acylglycerol-3P-9,12,15,18-tetraco + 0.002 1-acylglycerol-3P-9-eicose + 0.002 1-acylglycerol-3P-9-heptade + 0.002 1-acylglycerol-3P-9-octade + 0.002 1-acylglycerol-3P-9-tetrade + 0.0136 1-acylglycerol-3P-arach + 0.0453 1-acylglycerol-3P-cis-vac + 0.002 1-acylglycerol-3P-dihomo-gamma + 0.002 1-acylglycerol-3P-docosa + 0.002 1-acylglycerol-3P-eico + 0.002 1-acylglycerol-3P-gamma-lin + 0.002 1-acylglycerol-3P-heneico + 0.002 1-acylglycerol-3P-heptade + 0.002 1-acylglycerol-3P-hexacosa + 0.002 1-acylglycerol-3P-hexecose + 0.002 1-acylglycerol-3P-laur + 0.025 1-acylglycerol-3P-lin + 0.0075 1-acylglycerol-3P-linolen + 0.011 1-acylglycerol-3P-myrist + 0.002 1-acylglycerol-3P-nanode + 0.061 1-acylglycerol-3P-ol + 0.557 1-acylglycerol-3P-palm + 0.002 1-acylglycerol-3P-palmn + 0.002 1-acylglycerol-3P-pentade + 0.138 1-acylglycerol-3P-stea + 0.002 1-acylglycerol-3P-tetraco + 0.002 1-acylglycerol-3P-trico + 0.002 1-acylglycerol-3P-tridec -> 1-acylglycerol-3P-LD-SM pool (liver tissue)  (cytosol)
   Evidence: PMID 16137928

36. HMR_0561
   0.0001 1-acylglycerol-3P-10,13,16,19-doco + 0.0001 1-acylglycerol-3P-10,13,16-docosa + 0.0001 1-acylglycerol-3P-10-heptade + 0.0001 1-acylglycerol-3P-11,14,17-eico + 0.0001 1-acylglycerol-3P-11,14-eicosa + 0.0001 1-acylglycerol-3P-11-docose + 0.0001 1-acylglycerol-3P-11-eico + 0.0001 1-acylglycerol-3P-12,15,18,21-tetra + 0.0001 1-acylglycerol-3P-13,16,19-doco + 0.0001 1-acylglycerol-3P-13,16-docosa + 0.0001 1-acylglycerol-3P-13-docose + 0.0001 1-acylglycerol-3P-13-eicose + 0.0001 1-acylglycerol-3P-13-octade + 0.0001 1-acylglycerol-3P-15-tetra + 0.0081 1-acylglycerol-3P-4,7,10,13,16,19-doco + 0.0016 1-acylglycerol-3P-4,7,10,13,16-docosa + 0.0003 1-acylglycerol-3P-5,8,11,14,17-eico + 0.0001 1-acylglycerol-3P-5,8,11-eico + 0.0001 1-acylglycerol-3P-5-tetrade + 0.0001 1-acylglycerol-3P-6,9,12,15,18,21-tetra + 0.0001 1-acylglycerol-3P-6,9,12,15,18-tetraco + 0.0025 1-acylglycerol-3P-6,9,12,15-octa + 0.0001 1-acylglycerol-3P-6,9-octa + 0.0018 1-acylglycerol-3P-7,10,13,16,19-docosa + 0.0032 1-acylglycerol-3P-7,10,13,16-docosa + 0.0229 1-acylglycerol-3P-7-hexade + 0.0001 1-acylglycerol-3P-7-octade + 0.0001 1-acylglycerol-3P-7-tetrade + 0.0001 1-acylglycerol-3P-8,11,14,17-eico + 0.0001 1-acylglycerol-3P-8,11-eico + 0.0001 1-acylglycerol-3P-9,12,15,18,21-tetra + 0.0001 1-acylglycerol-3P-9,12,15,18-tetraco + 0.0001 1-acylglycerol-3P-9-eicose + 0.0001 1-acylglycerol-3P-9-heptade + 0.0001 1-acylglycerol-3P-9-octade + 0.0001 1-acylglycerol-3P-9-tetrade + 0.0521 1-acylglycerol-3P-arach + 0.0217 1-acylglycerol-3P-cis-vac + 0.0023 1-acylglycerol-3P-dihomo-gamma + 0.0001 1-acylglycerol-3P-docosa + 0.0001 1-acylglycerol-3P-eico + 0.003 1-acylglycerol-3P-gamma-lin + 0.0001 1-acylglycerol-3P-heneico + 0.0001 1-acylglycerol-3P-heptade + 0.0001 1-acylglycerol-3P-hexacosa + 0.0001 1-acylglycerol-3P-hexecose + 0.0001 1-acylglycerol-3P-laur + 0.281 1-acylglycerol-3P-lin + 0.0119 1-acylglycerol-3P-linolen + 0.0024 1-acylglycerol-3P-myrist + 0.0001 1-acylglycerol-3P-nanode + 0.4226 1-acylglycerol-3P-ol + 0.12 1-acylglycerol-3P-palm + 0.0001 1-acylglycerol-3P-palmn + 0.0001 1-acylglycerol-3P-pentade + 0.0384 1-acylglycerol-3P-stea + 0.0001 1-acylglycerol-3P-tetraco + 0.0001 1-acylglycerol-3P-trico + 0.0001 1-acylglycerol-3P-tridec -> 1-acylglycerol-3P-bile-PC pool  (cytosol)
   Evidence: PMID 3111757

37. acyl-CoA pool formation and breakdown (HMR_10036)
   acyl-CoA pool <-> 0.0004 (10Z)-heptadecenoyl-CoA + 0.0004 (11Z)-docosenoyl-CoA + 0.0004 (11Z)-eicosenoyl-CoA + 0.0004 (11Z,14Z)-eicosadienoyl-CoA + 0.0004 (11Z,14Z,17Z)-eicosatrienoyl-CoA + 0.0004 (13Z)-docosenoyl-CoA + 0.0004 (13Z)-eicosenoyl-CoA + 0.0004 (13Z)-octadecenoyl-CoA + 0.0004 (13Z,16Z)-docosadienoyl-CoA + 0.0004 (15Z)-tetracosenoyl-CoA + 0.0038 (4Z,7Z,10Z,13Z,16Z)-docosapentaenoyl-CoA + 0.0278 (4Z,7Z,10Z,13Z,16Z,19Z)-docosahexaenoyl-CoA + 0.0004 (5Z,8Z,11Z)-eicosatrienoyl-CoA + 0.0116 (5Z,8Z,11Z,14Z,17Z)-eicosapentaenoyl-CoA + 0.0004 (6Z,9Z)-octadecadienoyl-CoA + 0.0025 (6Z,9Z,12Z,15Z)-octadecatetraenoyl-CoA + 0.0004 (6Z,9Z,12Z,15Z,18Z)-tetracosapentaenoyl-CoA + 0.0004 (6Z,9Z,12Z,15Z,18Z,21Z)-tetracosahexaenoyl-CoA + 0.0004 (7Z)-octadecenoyl-CoA + 0.0004 (7Z)-tetradecenoyl-CoA + 0.0014 (7Z,10Z,13Z,16Z)-docosatetraenoyl-CoA + 0.0059 (7Z,10Z,13Z,16Z,19Z)-docosapentaenoyl-CoA + 0.0004 (8Z,11Z)-eicosadienoyl-CoA + 0.0115 (8Z,11Z,14Z,17Z)-eicosatetraenoyl-CoA + 0.0004 (9E)-octadecenoyl-CoA + 0.0004 (9E)-tetradecenoyl-CoA + 0.0004 (9Z,12Z,15Z,18Z)-tetracosatetraenoyl-CoA + 0.0004 (9Z,12Z,15Z,18Z,21Z)-tetracosapentaenoyl-CoA + 0.0004 10,13,16,19-docosatetraenoyl-CoA + 0.0004 10,13,16-docosatrienoyl-CoA + 0.0004 12,15,18,21-tetracosatetraenoyl-CoA + 0.0004 13,16,19-docosatrienoyl-CoA + 0.0004 5-tetradecenoyl-CoA + 0.0004 7-hexadecenoyl-CoA + 0.0004 9-eicosenoyl-CoA + 0.0004 9-heptadecenoyl-CoA + 0.1083 arachidonyl-CoA + 0.025 cis-vaccenoyl-CoA + 0.0215 dihomo-gamma-linolenoyl-CoA + 0.0004 docosanoyl-CoA + 0.0004 eicosanoyl-CoA + 0.0029 gamma-linolenoyl-CoA + 0.0004 heneicosanoyl-CoA + 0.0004 heptadecanoyl-CoA + 0.0004 hexacosanoyl-CoA + 0.0004 hexacosenoyl-CoA + 0.0004 lauroyl-CoA + 0.0084 linolenoyl-CoA + 0.1915 linoleoyl-CoA + 0.0133 myristoyl-CoA + 0.0004 nonadecanoyl-CoA + 0.1545 oleoyl-CoA + 0.0219 palmitoleoyl-CoA + 0.222 palmitoyl-CoA + 0.0004 pentadecanoyl-CoA + 0.1498 stearoyl-CoA + 0.0004 tetracosanoyl-CoA + 0.0004 tricosanoyl-CoA + 0.0004 tridecanoyl-CoA  (cytosol)

38. HMR_0545
   0.0001 (10Z)-heptadecenoyl-CoA + 0.0001 (11Z)-docosenoyl-CoA + 0.0001 (11Z)-eicosenoyl-CoA + 0.0001 (11Z,14Z)-eicosadienoyl-CoA + 0.0001 (11Z,14Z,17Z)-eicosatrienoyl-CoA + 0.0001 (13Z)-docosenoyl-CoA + 0.0001 (13Z)-eicosenoyl-CoA + 0.0001 (13Z)-octadecenoyl-CoA + 0.0001 (13Z,16Z)-docosadienoyl-CoA + 0.0001 (15Z)-tetracosenoyl-CoA + 0.0008 (4Z,7Z,10Z,13Z,16Z)-docosapentaenoyl-CoA + 0.0268 (4Z,7Z,10Z,13Z,16Z,19Z)-docosahexaenoyl-CoA + 0.0001 (5Z,8Z,11Z)-eicosatrienoyl-CoA + 0.0068 (5Z,8Z,11Z,14Z,17Z)-eicosapentaenoyl-CoA + 0.0001 (6Z,9Z)-octadecadienoyl-CoA + 0.0024 (6Z,9Z,12Z,15Z)-octadecatetraenoyl-CoA + 0.0001 (6Z,9Z,12Z,15Z,18Z)-tetracosapentaenoyl-CoA + 0.0001 (6Z,9Z,12Z,15Z,18Z,21Z)-tetracosahexaenoyl-CoA + 0.0001 (7Z)-octadecenoyl-CoA + 0.0001 (7Z)-tetradecenoyl-CoA + 0.0008 (7Z,10Z,13Z,16Z)-docosatetraenoyl-CoA + 0.0053 (7Z,10Z,13Z,16Z,19Z)-docosapentaenoyl-CoA + 0.0001 (8Z,11Z)-eicosadienoyl-CoA + 0.0001 (8Z,11Z,14Z,17Z)-eicosatetraenoyl-CoA + 0.0001 (9E)-octadecenoyl-CoA + 0.0001 (9E)-tetradecenoyl-CoA + 0.0001 (9Z,12Z,15Z,18Z)-tetracosatetraenoyl-CoA + 0.0001 (9Z,12Z,15Z,18Z,21Z)-tetracosapentaenoyl-CoA + 0.0001 10,13,16,19-docosatetraenoyl-CoA + 0.0001 10,13,16-docosatrienoyl-CoA + 0.0001 12,15,18,21-tetracosatetraenoyl-CoA + 0.0001 13,16,19-docosatrienoyl-CoA + 0.0001 5-tetradecenoyl-CoA + 0.0288 7-hexadecenoyl-CoA + 0.0001 9-eicosenoyl-CoA + 0.0001 9-heptadecenoyl-CoA + 0.0544 arachidonyl-CoA + 0.0241 cis-vaccenoyl-CoA + 0.0091 dihomo-gamma-linolenoyl-CoA + 0.0001 docosanoyl-CoA + 0.0001 eicosanoyl-CoA + 0.0048 gamma-linolenoyl-CoA + 0.0001 heneicosanoyl-CoA + 0.0001 heptadecanoyl-CoA + 0.0001 hexacosanoyl-CoA + 0.0001 hexacosenoyl-CoA + 0.0001 lauroyl-CoA + 0.0031 linolenoyl-CoA + 0.16 linoleoyl-CoA + 0.0174 myristoyl-CoA + 0.0001 nonadecanoyl-CoA + 0.2632 oleoyl-CoA + 0.0001 palmitoleoyl-CoA + 0.27 palmitoyl-CoA + 0.0001 pentadecanoyl-CoA + 0.118 stearoyl-CoA + 0.0001 tetracosanoyl-CoA + 0.0001 tricosanoyl-CoA + 0.0001 tridecanoyl-CoA -> acyl-CoA-CL pool (liver tissue)  (cytosol)
   Evidence: PMID 1550861

39. HMR_0546
   0.0001 (10Z)-heptadecenoyl-CoA + 0.0001 (11Z)-docosenoyl-CoA + 0.0001 (11Z)-eicosenoyl-CoA + 0.0001 (11Z,14Z)-eicosadienoyl-CoA + 0.0001 (11Z,14Z,17Z)-eicosatrienoyl-CoA + 0.0001 (13Z)-docosenoyl-CoA + 0.0001 (13Z)-eicosenoyl-CoA + 0.0001 (13Z)-octadecenoyl-CoA + 0.0001 (13Z,16Z)-docosadienoyl-CoA + 0.0001 (15Z)-tetracosenoyl-CoA + 0.0016 (4Z,7Z,10Z,13Z,16Z)-docosapentaenoyl-CoA + 0.0081 (4Z,7Z,10Z,13Z,16Z,19Z)-docosahexaenoyl-CoA + 0.0001 (5Z,8Z,11Z)-eicosatrienoyl-CoA + 0.0003 (5Z,8Z,11Z,14Z,17Z)-eicosapentaenoyl-CoA + 0.0001 (6Z,9Z)-octadecadienoyl-CoA + 0.0025 (6Z,9Z,12Z,15Z)-octadecatetraenoyl-CoA + 0.0001 (6Z,9Z,12Z,15Z,18Z)-tetracosapentaenoyl-CoA + 0.0001 (6Z,9Z,12Z,15Z,18Z,21Z)-tetracosahexaenoyl-CoA + 0.0001 (7Z)-octadecenoyl-CoA + 0.0001 (7Z)-tetradecenoyl-CoA + 0.0032 (7Z,10Z,13Z,16Z)-docosatetraenoyl-CoA + 0.0018 (7Z,10Z,13Z,16Z,19Z)-docosapentaenoyl-CoA + 0.0001 (8Z,11Z)-eicosadienoyl-CoA + 0.0001 (8Z,11Z,14Z,17Z)-eicosatetraenoyl-CoA + 0.0001 (9E)-octadecenoyl-CoA + 0.0001 (9E)-tetradecenoyl-CoA + 0.0001 (9Z,12Z,15Z,18Z)-tetracosatetraenoyl-CoA + 0.0001 (9Z,12Z,15Z,18Z,21Z)-tetracosapentaenoyl-CoA + 0.0001 10,13,16,19-docosatetraenoyl-CoA + 0.0001 10,13,16-docosatrienoyl-CoA + 0.0001 12,15,18,21-tetracosatetraenoyl-CoA + 0.0001 13,16,19-docosatrienoyl-CoA + 0.0001 5-tetradecenoyl-CoA + 0.0229 7-hexadecenoyl-CoA + 0.0001 9-eicosenoyl-CoA + 0.0001 9-heptadecenoyl-CoA + 0.0521 arachidonyl-CoA + 0.0217 cis-vaccenoyl-CoA + 0.0023 dihomo-gamma-linolenoyl-CoA + 0.0001 docosanoyl-CoA + 0.0001 eicosanoyl-CoA + 0.003 gamma-linolenoyl-CoA + 0.0001 heneicosanoyl-CoA + 0.0001 heptadecanoyl-CoA + 0.0001 hexacosanoyl-CoA + 0.0001 hexacosenoyl-CoA + 0.0001 lauroyl-CoA + 0.0119 linolenoyl-CoA + 0.281 linoleoyl-CoA + 0.0024 myristoyl-CoA + 0.0001 nonadecanoyl-CoA + 0.4226 oleoyl-CoA + 0.0001 palmitoleoyl-CoA + 0.12 palmitoyl-CoA + 0.0001 pentadecanoyl-CoA + 0.0384 stearoyl-CoA + 0.0001 tetracosanoyl-CoA + 0.0001 tricosanoyl-CoA + 0.0001 tridecanoyl-CoA -> acyl-CoA-LD-TG2 pool (liver tissue)  (cytosol)
   Evidence: PMID 16137923

40. HMR_0547
   0.0001 (10Z)-heptadecenoyl-CoA + 0.0001 (11Z)-docosenoyl-CoA + 0.0001 (11Z)-eicosenoyl-CoA + 0.0001 (11Z,14Z)-eicosadienoyl-CoA + 0.0001 (11Z,14Z,17Z)-eicosatrienoyl-CoA + 0.0001 (13Z)-docosenoyl-CoA + 0.0001 (13Z)-eicosenoyl-CoA + 0.0001 (13Z)-octadecenoyl-CoA + 0.0001 (13Z,16Z)-docosadienoyl-CoA + 0.0001 (15Z)-tetracosenoyl-CoA + 0.0011 (4Z,7Z,10Z,13Z,16Z)-docosapentaenoyl-CoA + 0.0221 (4Z,7Z,10Z,13Z,16Z,19Z)-docosahexaenoyl-CoA + 0.0001 (5Z,8Z,11Z)-eicosatrienoyl-CoA + 0.0035 (5Z,8Z,11Z,14Z,17Z)-eicosapentaenoyl-CoA + 0.0001 (6Z,9Z)-octadecadienoyl-CoA + 0.0026 (6Z,9Z,12Z,15Z)-octadecatetraenoyl-CoA + 0.0001 (6Z,9Z,12Z,15Z,18Z)-tetracosapentaenoyl-CoA + 0.0001 (6Z,9Z,12Z,15Z,18Z,21Z)-tetracosahexaenoyl-CoA + 0.0001 (7Z)-octadecenoyl-CoA + 0.0001 (7Z)-tetradecenoyl-CoA + 0.0022 (7Z,10Z,13Z,16Z)-docosatetraenoyl-CoA + 0.0038 (7Z,10Z,13Z,16Z,19Z)-docosapentaenoyl-CoA + 0.0001 (8Z,11Z)-eicosadienoyl-CoA + 0.0001 (8Z,11Z,14Z,17Z)-eicosatetraenoyl-CoA + 0.0001 (9E)-octadecenoyl-CoA + 0.0001 (9E)-tetradecenoyl-CoA + 0.0001 (9Z,12Z,15Z,18Z)-tetracosatetraenoyl-CoA + 0.0001 (9Z,12Z,15Z,18Z,21Z)-tetracosapentaenoyl-CoA + 0.0001 10,13,16,19-docosatetraenoyl-CoA + 0.0001 10,13,16-docosatrienoyl-CoA + 0.0001 12,15,18,21-tetracosatetraenoyl-CoA + 0.0001 13,16,19-docosatrienoyl-CoA + 0.0001 5-tetradecenoyl-CoA + 0.014 7-hexadecenoyl-CoA + 0.0001 9-eicosenoyl-CoA + 0.0001 9-heptadecenoyl-CoA + 0.0264 arachidonyl-CoA + 0.0194 cis-vaccenoyl-CoA + 0.0141 dihomo-gamma-linolenoyl-CoA + 0.0001 docosanoyl-CoA + 0.0001 eicosanoyl-CoA + 0.0081 gamma-linolenoyl-CoA + 0.0001 heneicosanoyl-CoA + 0.0001 heptadecanoyl-CoA + 0.0001 hexacosanoyl-CoA + 0.0001 hexacosenoyl-CoA + 0.0001 lauroyl-CoA + 0.0023 linolenoyl-CoA + 0.278 linoleoyl-CoA + 0.003 myristoyl-CoA + 0.0001 nonadecanoyl-CoA + 0.4519 oleoyl-CoA + 0.0001 palmitoleoyl-CoA + 0.0849 palmitoyl-CoA + 0.0001 pentadecanoyl-CoA + 0.0584 stearoyl-CoA + 0.0001 tetracosanoyl-CoA + 0.0001 tricosanoyl-CoA + 0.0001 tridecanoyl-CoA -> acyl-CoA-LD-TG3 pool (liver tissue)  (cytosol)
   Evidence: PMID 16137924

41. HMR_0548
   0.0005 (10Z)-heptadecenoyl-CoA + 0.0005 (11Z)-docosenoyl-CoA + 0.0005 (11Z)-eicosenoyl-CoA + 0.0005 (11Z,14Z)-eicosadienoyl-CoA + 0.0005 (11Z,14Z,17Z)-eicosatrienoyl-CoA + 0.0005 (13Z)-docosenoyl-CoA + 0.0005 (13Z)-eicosenoyl-CoA + 0.0005 (13Z)-octadecenoyl-CoA + 0.0005 (13Z,16Z)-docosadienoyl-CoA + 0.0005 (15Z)-tetracosenoyl-CoA + 0.0039 (4Z,7Z,10Z,13Z,16Z)-docosapentaenoyl-CoA + 0.0252 (4Z,7Z,10Z,13Z,16Z,19Z)-docosahexaenoyl-CoA + 0.0005 (5Z,8Z,11Z)-eicosatrienoyl-CoA + 0.0109 (5Z,8Z,11Z,14Z,17Z)-eicosapentaenoyl-CoA + 0.0005 (6Z,9Z)-octadecadienoyl-CoA + 0.0026 (6Z,9Z,12Z,15Z)-octadecatetraenoyl-CoA + 0.0005 (6Z,9Z,12Z,15Z,18Z)-tetracosapentaenoyl-CoA + 0.0005 (6Z,9Z,12Z,15Z,18Z,21Z)-tetracosahexaenoyl-CoA + 0.0005 (7Z)-octadecenoyl-CoA + 0.0005 (7Z)-tetradecenoyl-CoA + 0.0011 (7Z,10Z,13Z,16Z)-docosatetraenoyl-CoA + 0.0056 (7Z,10Z,13Z,16Z,19Z)-docosapentaenoyl-CoA + 0.0005 (8Z,11Z)-eicosadienoyl-CoA + 0.0178 (8Z,11Z,14Z,17Z)-eicosatetraenoyl-CoA + 0.0005 (9E)-octadecenoyl-CoA + 0.0005 (9E)-tetradecenoyl-CoA + 0.0005 (9Z,12Z,15Z,18Z)-tetracosatetraenoyl-CoA + 0.0005 (9Z,12Z,15Z,18Z,21Z)-tetracosapentaenoyl-CoA + 0.0005 10,13,16,19-docosatetraenoyl-CoA + 0.0005 10,13,16-docosatrienoyl-CoA + 0.0005 12,15,18,21-tetracosatetraenoyl-CoA + 0.0005 13,16,19-docosatrienoyl-CoA + 0.0005 5-tetradecenoyl-CoA + 0.0105 7-hexadecenoyl-CoA + 0.0005 9-eicosenoyl-CoA + 0.0005 9-heptadecenoyl-CoA + 0.0709 arachidonyl-CoA + 0.0271 cis-vaccenoyl-CoA + 0.0228 dihomo-gamma-linolenoyl-CoA + 0.0005 docosanoyl-CoA + 0.0005 eicosanoyl-CoA + 0.0036 gamma-linolenoyl-CoA + 0.0005 heneicosanoyl-CoA + 0.0005 heptadecanoyl-CoA + 0.0005 hexacosanoyl-CoA + 0.0005 hexacosenoyl-CoA + 0.0005 lauroyl-CoA + 0.0047 linolenoyl-CoA + 0.2479 linoleoyl-CoA + 0.0054 myristoyl-CoA + 0.0005 nonadecanoyl-CoA + 0.1143 oleoyl-CoA + 0.0005 palmitoleoyl-CoA + 0.2781 palmitoyl-CoA + 0.0005 pentadecanoyl-CoA + 0.1271 stearoyl-CoA + 0.0005 tetracosanoyl-CoA + 0.0005 tricosanoyl-CoA + 0.0005 tridecanoyl-CoA -> acyl-CoA-LD-PC pool (liver tissue)  (cytosol)
   Evidence: PMID 16137925

42. HMR_0549
   0.0005 (10Z)-heptadecenoyl-CoA + 0.0005 (11Z)-docosenoyl-CoA + 0.0005 (11Z)-eicosenoyl-CoA + 0.0005 (11Z,14Z)-eicosadienoyl-CoA + 0.0005 (11Z,14Z,17Z)-eicosatrienoyl-CoA + 0.0005 (13Z)-docosenoyl-CoA + 0.0005 (13Z)-eicosenoyl-CoA + 0.0005 (13Z)-octadecenoyl-CoA + 0.0005 (13Z,16Z)-docosadienoyl-CoA + 0.0005 (15Z)-tetracosenoyl-CoA + 0.0052 (4Z,7Z,10Z,13Z,16Z)-docosapentaenoyl-CoA + 0.0459 (4Z,7Z,10Z,13Z,16Z,19Z)-docosahexaenoyl-CoA + 0.0005 (5Z,8Z,11Z)-eicosatrienoyl-CoA + 0.0221 (5Z,8Z,11Z,14Z,17Z)-eicosapentaenoyl-CoA + 0.0005 (6Z,9Z)-octadecadienoyl-CoA + 0.0025 (6Z,9Z,12Z,15Z)-octadecatetraenoyl-CoA + 0.0005 (6Z,9Z,12Z,15Z,18Z)-tetracosapentaenoyl-CoA + 0.0005 (6Z,9Z,12Z,15Z,18Z,21Z)-tetracosahexaenoyl-CoA + 0.0005 (7Z)-octadecenoyl-CoA + 0.0005 (7Z)-tetradecenoyl-CoA + 0.0007 (7Z,10Z,13Z,16Z)-docosatetraenoyl-CoA + 0.0067 (7Z,10Z,13Z,16Z,19Z)-docosapentaenoyl-CoA + 0.0005 (8Z,11Z)-eicosadienoyl-CoA + 0.0163 (8Z,11Z,14Z,17Z)-eicosatetraenoyl-CoA + 0.0005 (9E)-octadecenoyl-CoA + 0.0005 (9E)-tetradecenoyl-CoA + 0.0005 (9Z,12Z,15Z,18Z)-tetracosatetraenoyl-CoA + 0.0005 (9Z,12Z,15Z,18Z,21Z)-tetracosapentaenoyl-CoA + 0.0005 10,13,16,19-docosatetraenoyl-CoA + 0.0005 10,13,16-docosatrienoyl-CoA + 0.0005 12,15,18,21-tetracosatetraenoyl-CoA + 0.0005 13,16,19-docosatrienoyl-CoA + 0.0005 5-tetradecenoyl-CoA + 0.0327 7-hexadecenoyl-CoA + 0.0005 9-eicosenoyl-CoA + 0.0005 9-heptadecenoyl-CoA + 0.2125 arachidonyl-CoA + 0.0285 cis-vaccenoyl-CoA + 0.0411 dihomo-gamma-linolenoyl-CoA + 0.0005 docosanoyl-CoA + 0.0005 eicosanoyl-CoA + 0.0011 gamma-linolenoyl-CoA + 0.0005 heneicosanoyl-CoA + 0.0005 heptadecanoyl-CoA + 0.0005 hexacosanoyl-CoA + 0.0005 hexacosenoyl-CoA + 0.0005 lauroyl-CoA + 0.0166 linolenoyl-CoA + 0.1312 linoleoyl-CoA + 0.0319 myristoyl-CoA + 0.0005 nonadecanoyl-CoA + 0.0619 oleoyl-CoA + 0.0005 palmitoleoyl-CoA + 0.1243 palmitoyl-CoA + 0.0005 pentadecanoyl-CoA + 0.1983 stearoyl-CoA + 0.0005 tetracosanoyl-CoA + 0.0005 tricosanoyl-CoA + 0.0005 tridecanoyl-CoA -> acyl-CoA-LD-PE pool (liver tissue)  (cytosol)
   Evidence: PMID 16137926

43. HMR_0550
   0.0005 (10Z)-heptadecenoyl-CoA + 0.0005 (11Z)-docosenoyl-CoA + 0.0005 (11Z)-eicosenoyl-CoA + 0.0005 (11Z,14Z)-eicosadienoyl-CoA + 0.0005 (11Z,14Z,17Z)-eicosatrienoyl-CoA + 0.0005 (13Z)-docosenoyl-CoA + 0.0005 (13Z)-eicosenoyl-CoA + 0.0005 (13Z)-octadecenoyl-CoA + 0.0005 (13Z,16Z)-docosadienoyl-CoA + 0.0005 (15Z)-tetracosenoyl-CoA + 0.0055 (4Z,7Z,10Z,13Z,16Z)-docosapentaenoyl-CoA + 0.0931 (4Z,7Z,10Z,13Z,16Z,19Z)-docosahexaenoyl-CoA + 0.0005 (5Z,8Z,11Z)-eicosatrienoyl-CoA + 0.0286 (5Z,8Z,11Z,14Z,17Z)-eicosapentaenoyl-CoA + 0.0005 (6Z,9Z)-octadecadienoyl-CoA + 0.0025 (6Z,9Z,12Z,15Z)-octadecatetraenoyl-CoA + 0.0005 (6Z,9Z,12Z,15Z,18Z)-tetracosapentaenoyl-CoA + 0.0005 (6Z,9Z,12Z,15Z,18Z,21Z)-tetracosahexaenoyl-CoA + 0.0005 (7Z)-octadecenoyl-CoA + 0.0005 (7Z)-tetradecenoyl-CoA + 0.0043 (7Z,10Z,13Z,16Z)-docosatetraenoyl-CoA + 0.0329 (7Z,10Z,13Z,16Z,19Z)-docosapentaenoyl-CoA + 0.0005 (8Z,11Z)-eicosadienoyl-CoA + 0.0174 (8Z,11Z,14Z,17Z)-eicosatetraenoyl-CoA + 0.0005 (9E)-octadecenoyl-CoA + 0.0005 (9E)-tetradecenoyl-CoA + 0.0005 (9Z,12Z,15Z,18Z)-tetracosatetraenoyl-CoA + 0.0005 (9Z,12Z,15Z,18Z,21Z)-tetracosapentaenoyl-CoA + 0.0005 10,13,16,19-docosatetraenoyl-CoA + 0.0005 10,13,16-docosatrienoyl-CoA + 0.0005 12,15,18,21-tetracosatetraenoyl-CoA + 0.0005 13,16,19-docosatrienoyl-CoA + 0.0005 5-tetradecenoyl-CoA + 0.0058 7-hexadecenoyl-CoA + 0.0005 9-eicosenoyl-CoA + 0.0005 9-heptadecenoyl-CoA + 0.2005 arachidonyl-CoA + 0.0131 cis-vaccenoyl-CoA + 0.0089 dihomo-gamma-linolenoyl-CoA + 0.0005 docosanoyl-CoA + 0.0005 eicosanoyl-CoA + 0.0011 gamma-linolenoyl-CoA + 0.0005 heneicosanoyl-CoA + 0.0005 heptadecanoyl-CoA + 0.0005 hexacosanoyl-CoA + 0.0005 hexacosenoyl-CoA + 0.0005 lauroyl-CoA + 0.0035 linolenoyl-CoA + 0.0177 linoleoyl-CoA + 0.0055 myristoyl-CoA + 0.0005 nonadecanoyl-CoA + 0.0323 oleoyl-CoA + 0.0005 palmitoleoyl-CoA + 0.0337 palmitoyl-CoA + 0.0005 pentadecanoyl-CoA + 0.4731 stearoyl-CoA + 0.0005 tetracosanoyl-CoA + 0.0005 tricosanoyl-CoA + 0.0005 tridecanoyl-CoA -> acyl-CoA-LD-PS pool (liver tissue)  (cytosol)
   Evidence: PMID 16137927

44. HMR_0551
   0.0005 (10Z)-heptadecenoyl-CoA + 0.0005 (11Z)-docosenoyl-CoA + 0.0005 (11Z)-eicosenoyl-CoA + 0.0005 (11Z,14Z)-eicosadienoyl-CoA + 0.0005 (11Z,14Z,17Z)-eicosatrienoyl-CoA + 0.0005 (13Z)-docosenoyl-CoA + 0.0005 (13Z)-eicosenoyl-CoA + 0.0005 (13Z)-octadecenoyl-CoA + 0.0005 (13Z,16Z)-docosadienoyl-CoA + 0.0005 (15Z)-tetracosenoyl-CoA + 0.0124 (4Z,7Z,10Z,13Z,16Z)-docosapentaenoyl-CoA + 0.0269 (4Z,7Z,10Z,13Z,16Z,19Z)-docosahexaenoyl-CoA + 0.0005 (5Z,8Z,11Z)-eicosatrienoyl-CoA + 0.0043 (5Z,8Z,11Z,14Z,17Z)-eicosapentaenoyl-CoA + 0.0005 (6Z,9Z)-octadecadienoyl-CoA + 0.0027 (6Z,9Z,12Z,15Z)-octadecatetraenoyl-CoA + 0.0005 (6Z,9Z,12Z,15Z,18Z)-tetracosapentaenoyl-CoA + 0.0005 (6Z,9Z,12Z,15Z,18Z,21Z)-tetracosahexaenoyl-CoA + 0.0005 (7Z)-octadecenoyl-CoA + 0.0005 (7Z)-tetradecenoyl-CoA + 0.0031 (7Z,10Z,13Z,16Z)-docosatetraenoyl-CoA + 0.0101 (7Z,10Z,13Z,16Z,19Z)-docosapentaenoyl-CoA + 0.0005 (8Z,11Z)-eicosadienoyl-CoA + 0.0179 (8Z,11Z,14Z,17Z)-eicosatetraenoyl-CoA + 0.0005 (9E)-octadecenoyl-CoA + 0.0005 (9E)-tetradecenoyl-CoA + 0.0005 (9Z,12Z,15Z,18Z)-tetracosatetraenoyl-CoA + 0.0005 (9Z,12Z,15Z,18Z,21Z)-tetracosapentaenoyl-CoA + 0.0005 10,13,16,19-docosatetraenoyl-CoA + 0.0005 10,13,16-docosatrienoyl-CoA + 0.0005 12,15,18,21-tetracosatetraenoyl-CoA + 0.0005 13,16,19-docosatrienoyl-CoA + 0.0005 5-tetradecenoyl-CoA + 0.0053 7-hexadecenoyl-CoA + 0.0005 9-eicosenoyl-CoA + 0.0005 9-heptadecenoyl-CoA + 0.2118 arachidonyl-CoA + 0.0266 cis-vaccenoyl-CoA + 0.0228 dihomo-gamma-linolenoyl-CoA + 0.0005 docosanoyl-CoA + 0.0005 eicosanoyl-CoA + 0.0012 gamma-linolenoyl-CoA + 0.0005 heneicosanoyl-CoA + 0.0005 heptadecanoyl-CoA + 0.0005 hexacosanoyl-CoA + 0.0005 hexacosenoyl-CoA + 0.0005 lauroyl-CoA + 0.0019 linolenoyl-CoA + 0.0678 linoleoyl-CoA + 0.0056 myristoyl-CoA + 0.0005 nonadecanoyl-CoA + 0.136 oleoyl-CoA + 0.0005 palmitoleoyl-CoA + 0.0678 palmitoyl-CoA + 0.0005 pentadecanoyl-CoA + 0.3553 stearoyl-CoA + 0.0005 tetracosanoyl-CoA + 0.0005 tricosanoyl-CoA + 0.0005 tridecanoyl-CoA -> acyl-CoA-LD-PI pool (liver tissue)  (cytosol)
   Evidence: PMID 16137928

45. HMR_0552
   0.002 (10Z)-heptadecenoyl-CoA + 0.002 (11Z)-docosenoyl-CoA + 0.002 (11Z)-eicosenoyl-CoA + 0.002 (11Z,14Z)-eicosadienoyl-CoA + 0.002 (11Z,14Z,17Z)-eicosatrienoyl-CoA + 0.002 (13Z)-docosenoyl-CoA + 0.002 (13Z)-eicosenoyl-CoA + 0.002 (13Z)-octadecenoyl-CoA + 0.002 (13Z,16Z)-docosadienoyl-CoA + 0.002 (15Z)-tetracosenoyl-CoA + 0.002 (4Z,7Z,10Z,13Z,16Z)-docosapentaenoyl-CoA + 0.003 (4Z,7Z,10Z,13Z,16Z,19Z)-docosahexaenoyl-CoA + 0.002 (5Z,8Z,11Z)-eicosatrienoyl-CoA + 0.0068 (5Z,8Z,11Z,14Z,17Z)-eicosapentaenoyl-CoA + 0.002 (6Z,9Z)-octadecadienoyl-CoA + 0.002 (6Z,9Z,12Z,15Z)-octadecatetraenoyl-CoA + 0.002 (6Z,9Z,12Z,15Z,18Z)-tetracosapentaenoyl-CoA + 0.002 (6Z,9Z,12Z,15Z,18Z,21Z)-tetracosahexaenoyl-CoA + 0.002 (7Z)-octadecenoyl-CoA + 0.002 (7Z)-tetradecenoyl-CoA + 0.002 (7Z,10Z,13Z,16Z)-docosatetraenoyl-CoA + 0.002 (7Z,10Z,13Z,16Z,19Z)-docosapentaenoyl-CoA + 0.002 (8Z,11Z)-eicosadienoyl-CoA + 0.002 (8Z,11Z,14Z,17Z)-eicosatetraenoyl-CoA + 0.002 (9E)-octadecenoyl-CoA + 0.002 (9E)-tetradecenoyl-CoA + 0.002 (9Z,12Z,15Z,18Z)-tetracosatetraenoyl-CoA + 0.002 (9Z,12Z,15Z,18Z,21Z)-tetracosapentaenoyl-CoA + 0.002 10,13,16,19-docosatetraenoyl-CoA + 0.002 10,13,16-docosatrienoyl-CoA + 0.002 12,15,18,21-tetracosatetraenoyl-CoA + 0.002 13,16,19-docosatrienoyl-CoA + 0.002 5-tetradecenoyl-CoA + 0.0358 7-hexadecenoyl-CoA + 0.002 9-eicosenoyl-CoA + 0.002 9-heptadecenoyl-CoA + 0.0136 arachidonyl-CoA + 0.0453 cis-vaccenoyl-CoA + 0.002 dihomo-gamma-linolenoyl-CoA + 0.002 docosanoyl-CoA + 0.002 eicosanoyl-CoA + 0.002 gamma-linolenoyl-CoA + 0.002 heneicosanoyl-CoA + 0.002 heptadecanoyl-CoA + 0.002 hexacosanoyl-CoA + 0.002 hexacosenoyl-CoA + 0.002 lauroyl-CoA + 0.0075 linolenoyl-CoA + 0.025 linoleoyl-CoA + 0.011 myristoyl-CoA + 0.002 nonadecanoyl-CoA + 0.061 oleoyl-CoA + 0.002 palmitoleoyl-CoA + 0.557 palmitoyl-CoA + 0.002 pentadecanoyl-CoA + 0.138 stearoyl-CoA + 0.002 tetracosanoyl-CoA + 0.002 tricosanoyl-CoA + 0.002 tridecanoyl-CoA -> acyl-CoA-LD-SM pool (liver tissue)  (cytosol)
   Evidence: PMID 16137929

46. HMR_0553
   0.0001 (10Z)-heptadecenoyl-CoA + 0.0001 (11Z)-docosenoyl-CoA + 0.0001 (11Z)-eicosenoyl-CoA + 0.0001 (11Z,14Z)-eicosadienoyl-CoA + 0.0001 (11Z,14Z,17Z)-eicosatrienoyl-CoA + 0.0001 (13Z)-docosenoyl-CoA + 0.0001 (13Z)-eicosenoyl-CoA + 0.0001 (13Z)-octadecenoyl-CoA + 0.0001 (13Z,16Z)-docosadienoyl-CoA + 0.0001 (15Z)-tetracosenoyl-CoA + 0.0016 (4Z,7Z,10Z,13Z,16Z)-docosapentaenoyl-CoA + 0.0081 (4Z,7Z,10Z,13Z,16Z,19Z)-docosahexaenoyl-CoA + 0.0001 (5Z,8Z,11Z)-eicosatrienoyl-CoA + 0.0003 (5Z,8Z,11Z,14Z,17Z)-eicosapentaenoyl-CoA + 0.0001 (6Z,9Z)-octadecadienoyl-CoA + 0.0025 (6Z,9Z,12Z,15Z)-octadecatetraenoyl-CoA + 0.0001 (6Z,9Z,12Z,15Z,18Z)-tetracosapentaenoyl-CoA + 0.0001 (6Z,9Z,12Z,15Z,18Z,21Z)-tetracosahexaenoyl-CoA + 0.0001 (7Z)-octadecenoyl-CoA + 0.0001 (7Z)-tetradecenoyl-CoA + 0.0032 (7Z,10Z,13Z,16Z)-docosatetraenoyl-CoA + 0.0018 (7Z,10Z,13Z,16Z,19Z)-docosapentaenoyl-CoA + 0.0001 (8Z,11Z)-eicosadienoyl-CoA + 0.0001 (8Z,11Z,14Z,17Z)-eicosatetraenoyl-CoA + 0.0001 (9E)-octadecenoyl-CoA + 0.0001 (9E)-tetradecenoyl-CoA + 0.0001 (9Z,12Z,15Z,18Z)-tetracosatetraenoyl-CoA + 0.0001 (9Z,12Z,15Z,18Z,21Z)-tetracosapentaenoyl-CoA + 0.0001 10,13,16,19-docosatetraenoyl-CoA + 0.0001 10,13,16-docosatrienoyl-CoA + 0.0001 12,15,18,21-tetracosatetraenoyl-CoA + 0.0001 13,16,19-docosatrienoyl-CoA + 0.0001 5-tetradecenoyl-CoA + 0.0229 7-hexadecenoyl-CoA + 0.0001 9-eicosenoyl-CoA + 0.0001 9-heptadecenoyl-CoA + 0.0521 arachidonyl-CoA + 0.0217 cis-vaccenoyl-CoA + 0.0023 dihomo-gamma-linolenoyl-CoA + 0.0001 docosanoyl-CoA + 0.0001 eicosanoyl-CoA + 0.003 gamma-linolenoyl-CoA + 0.0001 heneicosanoyl-CoA + 0.0001 heptadecanoyl-CoA + 0.0001 hexacosanoyl-CoA + 0.0001 hexacosenoyl-CoA + 0.0001 lauroyl-CoA + 0.0119 linolenoyl-CoA + 0.281 linoleoyl-CoA + 0.0024 myristoyl-CoA + 0.0001 nonadecanoyl-CoA + 0.4226 oleoyl-CoA + 0.0001 palmitoleoyl-CoA + 0.12 palmitoyl-CoA + 0.0001 pentadecanoyl-CoA + 0.0384 stearoyl-CoA + 0.0001 tetracosanoyl-CoA + 0.0001 tricosanoyl-CoA + 0.0001 tridecanoyl-CoA -> acyl-CoA-bile-PC pool  (cytosol)
   Evidence: PMID 3111757

47. cholesterol-ester pool formation and breakdown (HMR_10038)
   cholesterol-ester pool <-> 0.0004 cholesterol-ester-10,13,16,19-docosa + 0.0004 cholesterol-ester-10,13,16-docosa + 0.0004 cholesterol-ester-10-hepta + 0.0004 cholesterol-ester-11,14,17-eico + 0.0004 cholesterol-ester-11,14-eicosa + 0.0004 cholesterol-ester-11-docose + 0.0004 cholesterol-ester-11-eico + 0.0004 cholesterol-ester-12,15,18,21-tetracosa + 0.0004 cholesterol-ester-13,16,19-doco + 0.0004 cholesterol-ester-13,16-docosa + 0.0004 cholesterol-ester-13-docose + 0.0004 cholesterol-ester-13-eicose + 0.0004 cholesterol-ester-13-octade + 0.0004 cholesterol-ester-15-tetra + 0.0278 cholesterol-ester-4,7,10,13,16,19-doco + 0.0038 cholesterol-ester-4,7,10,13,16-docosa + 0.0116 cholesterol-ester-5,8,11,14,17-eico + 0.0004 cholesterol-ester-5,8,11-eico + 0.0004 cholesterol-ester-5-tetra + 0.0004 cholesterol-ester-6,9,12,15,18,21-tetra + 0.0004 cholesterol-ester-6,9,12,15,18-tetraco + 0.0025 cholesterol-ester-6,9,12,15-octa + 0.0004 cholesterol-ester-6,9-octa + 0.0059 cholesterol-ester-7,10,13,16,19-docosa + 0.0014 cholesterol-ester-7,10,13,16-docosa + 0.0004 cholesterol-ester-7-hexa + 0.0004 cholesterol-ester-7-octade + 0.0004 cholesterol-ester-7-tetrade + 0.0115 cholesterol-ester-8,11,14,17-eico + 0.0004 cholesterol-ester-8,11-eico + 0.0004 cholesterol-ester-9,12,15,18,21-tetra + 0.0004 cholesterol-ester-9,12,15,18-tetraco + 0.0004 cholesterol-ester-9-eicose + 0.0004 cholesterol-ester-9-heptade + 0.0004 cholesterol-ester-9-octa + 0.0004 cholesterol-ester-9-tetrade + 0.1083 cholesterol-ester-arach + 0.025 cholesterol-ester-cis-vac + 0.0215 cholesterol-ester-dihomo-gamma + 0.0004 cholesterol-ester-docosa + 0.0004 cholesterol-ester-eico + 0.0029 cholesterol-ester-gamma-lin + 0.0004 cholesterol-ester-heneico + 0.0004 cholesterol-ester-hepta + 0.0004 cholesterol-ester-hexacosa + 0.0004 cholesterol-ester-hexecose + 0.0004 cholesterol-ester-laur + 0.1915 cholesterol-ester-lin + 0.0084 cholesterol-ester-linolen + 0.0133 cholesterol-ester-myrist + 0.0004 cholesterol-ester-nanode + 0.1545 cholesterol-ester-ol + 0.222 cholesterol-ester-palm + 0.0219 cholesterol-ester-palmn + 0.0004 cholesterol-ester-penta + 0.1498 cholesterol-ester-stea + 0.0004 cholesterol-ester-tetraco + 0.0004 cholesterol-ester-trico + 0.0004 cholesterol-ester-tridec  (endoplasmic reticulum)

48. HMR_0031
   0.19 1,2-diacylglycerol-LD-TAG pool + 0.0014 1-acyl-PE pool + 0.0024 1-radyl-2-acyl-sn-glycero-3-phosphocholine + 0.0006 2-lysolecithin pool + 0.005 cholesterol + 0.34 cholesterol-ester pool + 0.0008 O-1-alk-1-enyl-2-acyl-sn-glycero-3-phosphoethanolamine + 0.0092 PC-LD pool + 0.0034 PE-LD pool + 0.0016 PI pool + 0.0002 PS-LD pool + 0.0004 SM pool + 0.44 TAG-LD pool + 0.005 fatty acid pool -> lipid droplet  (cytosol)
   Genes: plin3 or ENSCSEG00000005800 or plin2 or fitm2 or ENSCSEG00000009706 or LOC103398774 or fitm1l

49. HMR_0032
   lipid droplet -> 0.19 1,2-diacylglycerol-LD-TAG pool + 0.0014 1-acyl-PE pool + 0.0024 1-radyl-2-acyl-sn-glycero-3-phosphocholine + 0.0006 2-lysolecithin pool + 0.005 cholesterol + 0.34 cholesterol-ester pool + 0.0008 O-1-alk-1-enyl-2-acyl-sn-glycero-3-phosphoethanolamine + 0.0092 PC-LD pool + 0.0034 PE-LD pool + 0.0016 PI pool + 0.0002 PS-LD pool + 0.0004 SM pool + 0.44 TAG-LD pool + 0.005 fatty acid pool  (cytosol)
   Genes: prkg2l or LOC103378868 or LOC103381242 or ENSCSEG00000006321 or LOC103397434 or prkacbb or LOC103385808 or rbp5 or prkg3